Organism: Micromonas commoda
Source: MapMan bin assignment (PLAZA 5.0)

Genes assigned to this bin (1):
- MCO16G297

MapMan bin: Amino acid metabolism > biosynthesis > serine family > non-photorespiratory serine > phosphoserine phosphatase
Identifier: 4.1.4.1.3
Parent bin: Amino acid metabolism > biosynthesis > serine family > non-photorespiratory serine
